MapMan bin: Secondary metabolism > terpenoids > carotenoid biosynthesis > xanthophylls > neoxanthin synthase (ABA4)
Species: Beta vulgaris
Database: MapMan bin assignment (PLAZA 5.0)
Identifier: 9.1.6.2.4
Parent bin: Secondary metabolism > terpenoids > carotenoid biosynthesis > xanthophylls

Genes assigned to this bin (1):
- EL10Ac2g04567
